Complex: Predicted complex DHPS-MAPK1-MAPK3-PTPRR and others
Organism: Homo sapiens
Complex Portal accession: CPX-19015

Components:
1. MAPK3 (Mitogen-activated protein kinase 3, UniProt P27361)
2. MAPK1 (Mitogen-activated protein kinase 1, UniProt P28482)
3. DHPS (Deoxyhypusine synthase, UniProt P49366)
4. RPS6KA3 (Ribosomal protein S6 kinase alpha-3, UniProt P51812)
5. PTPRR (Receptor-type tyrosine-protein phosphatase R, UniProt Q15256)
6. RPS6KA2 (Ribosomal protein S6 kinase alpha-2, UniProt Q15349)
7. RPS6KA1 (Ribosomal protein S6 kinase alpha-1, UniProt Q15418)

hu.MAP: huMAP3_09817.1
Evidence: machine learning method evidence used in automatic assertion (ECO:0008004)